MapMan bin: Protein modification > cysteine disulfide formation
Species: Eragrostis curvula
Database: MapMan bin assignment (PLAZA 5.0)
Identifier: 18.12
Parent bin: Protein modification
Child terms with annotated genes: Protein modification > cysteine disulfide formation > endoplasmic reticulum (14); Protein modification > cysteine disulfide formation > chloroplast (2); Protein modification > cysteine disulfide formation > mitochondrion (2); Protein modification > cysteine disulfide formation > apoplast (2)

Protein modification > cysteine disulfide formation > endoplasmic reticulum (14):
EJB05_33556, EJB05_30602, EJB05_30610, EJB05_28833, EJB05_21371, EJB05_37904, EJB05_07046, EJB05_04700, EJB05_43266, EJB05_25547, EJB05_46057, EJB05_52558, EJB05_21324, EJB05_21293

Protein modification > cysteine disulfide formation > chloroplast (2):
EJB05_08138, EJB05_07327

Protein modification > cysteine disulfide formation > mitochondrion (2):
EJB05_51474, EJB05_07619

Protein modification > cysteine disulfide formation > apoplast (2):
EJB05_36561, EJB05_55886
